Pathway: Arginine biosynthesis - Candidatus Mancarchaeum acidiphilum Mia14
KEGG pathway marh00220
Organism: Candidatus Mancarchaeum acidiphilum Mia14 (Prokaryotes > Archaea > Microcaldota > Mancarchaeum)
Genes are placed on KEGG's reference pathway by orthology. The organism may not use every step.
Only part of this genome's gene assignments is listed here.
Class: Metabolism > Amino acid metabolism

[Reactions]
* L-Glutamate <=> Ammonia. L-Glutamate + NAD+ + H2O <=> 2-Oxoglutarate + Ammonia + NADH + H+ (R00243, EC 1.4.1.3). Catalysed by glutamate dehydrogenase (NAD(P)+): Mia14_0037.
* L-Glutamate <=> Ammonia. L-Glutamate + NADP+ + H2O <=> 2-Oxoglutarate + Ammonia + NADPH + H+ (R00248, EC 1.4.1.3). Catalysed by glutamate dehydrogenase (NAD(P)+): Mia14_0037.
* 2-Oxoglutarate => L-Glutamate. L-Alanine + 2-Oxoglutarate <=> Pyruvate + L-Glutamate (R00258, EC 2.6.1.2). Catalysed by alanine-synthesizing transaminase: Mia14_0812.
